# DNA damage response > nonhomologous end-joining (NHEJ) repair > DNA end recognition > Ku70-Ku80 helicase complex

Organism: Solanum tuberosum
Source: MapMan bin assignment (Mercator4 v7, UniTato)

DNA damage response > nonhomologous end-joining (NHEJ) repair > DNA end recognition > Ku70-Ku80 helicase complex > component *(KU70) (1):
- Soltu.DM.09G031420

DNA damage response > nonhomologous end-joining (NHEJ) repair > DNA end recognition > Ku70-Ku80 helicase complex > component *(KU80) (1):
Soltu.DM.01G031990

Identifier: 13.5.1.2
Parent bin: DNA damage response > nonhomologous end-joining (NHEJ) repair > DNA end recognition
Child terms with annotated genes: DNA damage response > nonhomologous end-joining (NHEJ) repair > DNA end recognition > Ku70-Ku80 helicase complex > component *(KU70) (1); DNA damage response > nonhomologous end-joining (NHEJ) repair > DNA end recognition > Ku70-Ku80 helicase complex > component *(KU80) (1)
